Pathway: Peptidoglycan biosynthesis - Roseovarius faecimaris
KEGG pathway rom00550
Organism: Roseovarius faecimaris (Prokaryotes > Bacteria > Alphaproteobacteria > Roseovarius)
Genes are placed on KEGG's reference pathway by orthology. The organism may not use every step.
Class: Metabolism > Glycan biosynthesis and metabolism

Reactions
* UDP-N-acetyl-alpha-D-glucosamine => UDP-N-acetyl-3-(1-carboxyvinyl)-D-glucosamine. Phosphoenolpyruvate + UDP-N-acetyl-alpha-D-glucosamine <=> UDP-N-acetyl-3-(1-carboxyvinyl)-D-glucosamine + Orthophosphate (R00660, EC 2.5.1.7). Catalysed by UDP-N-acetylglucosamine 1-carboxyvinyltransferase: murA (EI983_03345).
* UDP-N-acetyl-3-(1-carboxyvinyl)-D-glucosamine => UDP-N-acetylmuramate. UDP-N-acetylmuramate + NAD+ <=> UDP-N-acetyl-3-(1-carboxyvinyl)-D-glucosamine + NADH + H+ (R03191, EC 1.3.1.98). Catalysed by UDP-N-acetylmuramate dehydrogenase: murB (EI983_06520).
* UDP-N-acetylmuramate => UDP-N-acetylmuramoyl-L-alanine. ATP + UDP-N-acetylmuramate + L-Alanine <=> ADP + Orthophosphate + UDP-N-acetylmuramoyl-L-alanine (R03193, EC 6.3.2.8). Catalysed by UDP-N-acetylmuramate--alanine ligase: EI983_06495.
* UDP-N-acetylmuramoyl-L-alanine => UDP-N-acetylmuramoyl-L-alanyl-D-glutamate. ATP + UDP-N-acetylmuramoyl-L-alanine + D-Glutamate <=> ADP + Orthophosphate + UDP-N-acetylmuramoyl-L-alanyl-D-glutamate (R02783, EC 6.3.2.9). Catalysed by UDP-N-acetylmuramoylalanine--D-glutamate ligase: EI983_06465.
* UDP-N-acetylmuramoyl-L-alanyl-gamma-D-glutamyl-L-lysine + D-Alanyl-D-alanine => UDPMurNAc(oyl-L-Ala-D-gamma-Glu-L-Lys-D-Ala-D-Ala). ATP + UDP-N-acetylmuramoyl-L-alanyl-gamma-D-glutamyl-L-lysine + D-Alanyl-D-alanine <=> ADP + Orthophosphate + UDPMurNAc(oyl-L-Ala-D-gamma-Glu-L-Lys-D-Ala-D-Ala) (R04573, EC 6.3.2.10). Catalysed by UDP-N-acetylmuramoyl-tripeptide--D-alanyl-D-alanine ligase: murF (EI983_06440).
* UDPMurNAc(oyl-L-Ala-D-gamma-Glu-L-Lys-D-Ala-D-Ala) + di-trans,poly-cis-Undecaprenyl phosphate => MurAc(oyl-L-Ala-D-gamma-Glu-L-Lys-D-Ala-D-Ala)-diphospho-undecaprenol. UDPMurNAc(oyl-L-Ala-D-gamma-Glu-L-Lys-D-Ala-D-Ala) + di-trans,poly-cis-Undecaprenyl phosphate <=> UMP + MurAc(oyl-L-Ala-D-gamma-Glu-L-Lys-D-Ala-D-Ala)-diphospho-undecaprenol (R05629, EC 2.7.8.13). Catalysed by phospho-N-acetylmuramoyl-pentapeptide-transferase: EI983_06445.
* MurAc(oyl-L-Ala-D-gamma-Glu-L-Lys-D-Ala-D-Ala)-diphospho-undecaprenol => Undecaprenyl-diphospho-N-acetylmuramoyl-(N-acetylglucosamine)-L-alanyl-gamma-D-glutamyl-L-lysyl-D-alanyl-D-alanine. MurAc(oyl-L-Ala-D-gamma-Glu-L-Lys-D-Ala-D-Ala)-diphospho-undecaprenol + UDP-N-acetyl-alpha-D-glucosamine <=> Undecaprenyl-diphospho-N-acetylmuramoyl-(N-acetylglucosamine)-L-alanyl-gamma-D-glutamyl-L-lysyl-D-alanyl-D-alanine + UDP (R05662, EC 2.4.1.227). Catalysed by UDP-N-acetylglucosamine--N-acetylmuramyl-(pentapeptide) pyrophosphoryl-undecaprenol N-acetylglucosamine transferase: murG (EI983_06490).
* UDP-N-acetylmuramoyl-L-alanyl-D-glutamate => UDP-N-acetylmuramoyl-L-alanyl-gamma-D-glutamyl-meso-2,6-diaminopimelate. ATP + UDP-N-acetylmuramoyl-L-alanyl-D-glutamate + meso-2,6-Diaminoheptanedioate <=> ADP + Orthophosphate + UDP-N-acetylmuramoyl-L-alanyl-gamma-D-glutamyl-meso-2,6-diaminopimelate (R02788, EC 6.3.2.13). Catalysed by UDP-N-acetylmuramoyl-L-alanyl-D-glutamate--2,6-diaminopimelate ligase: EI983_06435.
* UDP-N-acetylmuramoyl-L-alanyl-gamma-D-glutamyl-meso-2,6-diaminopimelate + D-Alanyl-D-alanine => UDP-N-acetylmuramoyl-L-alanyl-D-glutamyl-6-carboxy-L-lysyl-D-alanyl-D-alanine. ATP + UDP-N-acetylmuramoyl-L-alanyl-gamma-D-glutamyl-meso-2,6-diaminopimelate + D-Alanyl-D-alanine <=> ADP + Orthophosphate + UDP-N-acetylmuramoyl-L-alanyl-D-glutamyl-6-carboxy-L-lysyl-D-alanyl-D-alanine (R04617, EC 6.3.2.10). Catalysed by UDP-N-acetylmuramoyl-tripeptide--D-alanyl-D-alanine ligase: murF.
* UDP-N-acetylmuramoyl-L-alanyl-D-glutamyl-6-carboxy-L-lysyl-D-alanyl-D-alanine + di-trans,poly-cis-Undecaprenyl phosphate => Undecaprenyl-diphospho-N-acetylmuramoyl-L-alanyl-D-glutamyl-meso-2,6-diaminopimeloyl-D-alanyl-D-alanine. UDP-N-acetylmuramoyl-L-alanyl-D-glutamyl-6-carboxy-L-lysyl-D-alanyl-D-alanine + di-trans,poly-cis-Undecaprenyl phosphate <=> UMP + Undecaprenyl-diphospho-N-acetylmuramoyl-L-alanyl-D-glutamyl-meso-2,6-diaminopimeloyl-D-alanyl-D-alanine (R05630, EC 2.7.8.13). Catalysed by phospho-N-acetylmuramoyl-pentapeptide-transferase: EI983_06445.
* Undecaprenyl-diphospho-N-acetylmuramoyl-L-alanyl-D-glutamyl-meso-2,6-diaminopimeloyl-D-alanyl-D-alanine => Undecaprenyl-diphospho-N-acetylmuramoyl-(N-acetylglucosamine)-L-alanyl-D-glutamyl-meso-2,6-diaminopimeloyl-D-alanyl-D-alanine. Undecaprenyl-diphospho-N-acetylmuramoyl-L-alanyl-D-glutamyl-meso-2,6-diaminopimeloyl-D-alanyl-D-alanine + UDP-N-acetyl-alpha-D-glucosamine <=> Undecaprenyl-diphospho-N-acetylmuramoyl-(N-acetylglucosamine)-L-alanyl-D-glutamyl-meso-2,6-diaminopimeloyl-D-alanyl-D-alanine + UDP (R05032, EC 2.4.1.227). Catalysed by UDP-N-acetylglucosamine--N-acetylmuramyl-(pentapeptide) pyrophosphoryl-undecaprenol N-acetylglucosamine transferase: murG.
* UDP-N-acetyl-3-(1-carboxyvinyl)-D-glucosamine => UDP-N-acetylmuramate. UDP-N-acetylmuramate + NADP+ <=> UDP-N-acetyl-3-(1-carboxyvinyl)-D-glucosamine + NADPH + H+ (R03192, EC 1.3.1.98). Catalysed by UDP-N-acetylmuramate dehydrogenase: murB.
* D-Alanine <=> D-Alanyl-D-alanine. ATP + 2 D-Alanine <=> ADP + Orthophosphate + D-Alanyl-D-alanine (R01150, EC 6.3.2.4). Catalysed by D-alanine-D-alanine ligase: EI983_06525.
* trans,trans-Farnesyl diphosphate => di-trans,poly-cis-Undecaprenyl diphosphate. trans,trans-Farnesyl diphosphate + 8 Isopentenyl diphosphate <=> di-trans,poly-cis-Undecaprenyl diphosphate + 8 Diphosphate (R06447, EC 2.5.1.31). Catalysed by undecaprenyl diphosphate synthase: EI983_09950.
* di-trans,poly-cis-Undecaprenyl diphosphate => di-trans,poly-cis-Undecaprenyl phosphate. di-trans,poly-cis-Undecaprenyl diphosphate + H2O <=> di-trans,poly-cis-Undecaprenyl phosphate + Orthophosphate (R05627, EC 3.6.1.27). Catalysed by undecaprenyl-diphosphatase: EI983_18090.

Other genes on the map
* EI983_18075: monofunctional biosynthetic peptidoglycan transglycosylase [K03814; EC 2.4.99.28]
* EI983_10310: PBP1A family penicillin-binding protein [K05366; EC 2.4.99.28, 3.4.16.4]
* pbpC (EI983_17785): penicillin-binding protein 1C [K05367; EC 2.4.99.28]
* mrdA (EI983_03305): penicillin-binding protein 2 [K05515; EC 3.4.16.4]
* EI983_06430: penicillin-binding protein 2 [K03587; EC 3.4.16.4]
* EI983_11725: D-alanyl-D-alanine carboxypeptidase [K07258; EC 3.4.16.4]
* dacB (EI983_13525): D-alanyl-D-alanine carboxypeptidase/D-alanyl-D-alanine-endopeptidase [K07259; EC 3.4.16.4, 3.4.21.-]
